Organism: Rubrobacter radiotolerans. Proteins placed by automatic annotation (unreviewed entries).

Sub-pathway: IMP from 5-formamido-1-(5-phospho-D-ribosyl)imidazole-4-carboxamide
Step 1 of 1: IMP cyclohydrolase (EC 3.5.4.10); phosphoribosylaminoimidazolecarboxamide formyltransferase (EC 2.1.2.3). Genes: purH (RradSPS_0916, A0A023X2A8)
  IMP + H2O = 5-formamido-1-(5-phospho-D-ribosyl)imidazole-4-carboxamide [RHEA:18445]
  (6R)-10-formyltetrahydrofolate + 5-amino-1-(5-phospho-beta-D-ribosyl)imidazole-4-carboxamide = 5-formamido-1-(5-phospho-D-ribosyl)imidazole-4-carboxamide + (6S)-5,6,7,8-tetrahydrofolate [RHEA:22192]

Sub-pathway: N(1)-(5-phospho-D-ribosyl)glycinamide from 5-phospho-alpha-D-ribose 1-diphosphate
Step 1 of 2: amidophosphoribosyltransferase (EC 2.4.2.14). Genes: purF (RradSPS_0912, A0A023X2H1)
  5-phospho-beta-D-ribosylamine + L-glutamate + diphosphate = 5-phospho-alpha-D-ribose 1-diphosphate + L-glutamine + H2O [RHEA:14905]
Step 2 of 2: phosphoribosylamine--glycine ligase (EC 6.3.4.13). Genes: purD (RradSPS_0904, A0A023X146)
  5-phospho-beta-D-ribosylamine + glycine + ATP = N(1)-(5-phospho-beta-D-ribosyl)glycinamide + ADP + phosphate + H(+) [RHEA:17453]

Sub-pathway: N(2)-formyl-N(1)-(5-phospho-D-ribosyl)glycinamide from N(1)-(5-phospho-D-ribosyl)glycinamide (10-formyl THF route)
Step 1 of 1: phosphoribosylglycinamide formyltransferase 1 (EC 2.1.2.2). Genes: purN (RradSPS_0915, A0A023X1J1)
  N(1)-(5-phospho-beta-D-ribosyl)glycinamide + (6R)-10-formyltetrahydrofolate = N(2)-formyl-N(1)-(5-phospho-beta-D-ribosyl)glycinamide + (6S)-5,6,7,8-tetrahydrofolate + H(+) [RHEA:15053]

Sub-pathway: 5-amino-1-(5-phospho-D-ribosyl)imidazole from N(2)-formyl-N(1)-(5-phospho-D-ribosyl)glycinamide
Step 1 of 2: phosphoribosylformylglycinamidine synthase (EC 6.3.5.3). Genes: purL (RradSPS_0910, A0A023X1I7), purS (RradSPS_0908, A0A023X1W0)
  N(2)-formyl-N(1)-(5-phospho-beta-D-ribosyl)glycinamide + L-glutamine + ATP + H2O = 2-formamido-N(1)-(5-O-phospho-beta-D-ribosyl)acetamidine + L-glutamate + ADP + phosphate + H(+) [RHEA:17129]
Step 1 of 2: phosphoribosylformylglycinamidine synthase (EC 6.3.5.3); glutaminase (EC 3.5.1.2). Genes: purQ (RradSPS_0909, A0A023X151)
  N(2)-formyl-N(1)-(5-phospho-beta-D-ribosyl)glycinamide + L-glutamine + ATP + H2O = 2-formamido-N(1)-(5-O-phospho-beta-D-ribosyl)acetamidine + L-glutamate + ADP + phosphate + H(+) [RHEA:17129]
  L-glutamine + H2O = L-glutamate + NH4(+) [RHEA:15889]
Step 2 of 2: phosphoribosylformylglycinamidine cyclo-ligase (EC 6.3.3.1). Genes: purM (RradSPS_0914, A0A023X155)
  2-formamido-N(1)-(5-O-phospho-beta-D-ribosyl)acetamidine + ATP = 5-amino-1-(5-phospho-beta-D-ribosyl)imidazole + ADP + phosphate + H(+) [RHEA:23032]

Sub-pathway: 5-amino-1-(5-phospho-D-ribosyl)imidazole-4-carboxylate from 5-amino-1-(5-phospho-D-ribosyl)imidazole (N5-CAIR route)
Step 1 of 2: 5-(carboxyamino)imidazole ribonucleotide synthase (EC 6.3.4.18). Genes: purK (RradSPS_2922, A0A023X829)
  5-amino-1-(5-phospho-beta-D-ribosyl)imidazole + hydrogencarbonate + ATP = 5-carboxyamino-1-(5-phospho-D-ribosyl)imidazole + ADP + phosphate + 2 H(+) [RHEA:19317]
Step 2 of 2: 5-(carboxyamino)imidazole ribonucleotide mutase (EC 5.4.99.18). Genes: purE (RradSPS_2923, A0A023X7L6)
  5-carboxyamino-1-(5-phospho-D-ribosyl)imidazole + H(+) = 5-amino-1-(5-phospho-D-ribosyl)imidazole-4-carboxylate [RHEA:13193]

Sub-pathway: 5-amino-1-(5-phospho-D-ribosyl)imidazole-4-carboxamide from 5-amino-1-(5-phospho-D-ribosyl)imidazole-4-carboxylate
Step 1 of 2: phosphoribosylaminoimidazolesuccinocarboxamide synthase (EC 6.3.2.6). Genes: purC (RradSPS_0907, A0A023X2G6)
  5-amino-1-(5-phospho-D-ribosyl)imidazole-4-carboxylate + L-aspartate + ATP = (2S)-2-[5-amino-1-(5-phospho-beta-D-ribosyl)imidazole-4-carboxamido]succinate + ADP + phosphate + 2 H(+) [RHEA:22628]
Step 2 of 2: adenylosuccinate lyase (EC 4.3.2.2). Genes: RradSPS_0906 (A0A023X298)
  (2S)-2-[5-amino-1-(5-phospho-beta-D-ribosyl)imidazole-4-carboxamido]succinate = 5-amino-1-(5-phospho-beta-D-ribosyl)imidazole-4-carboxamide + fumarate [RHEA:23920]
  N(6)-(1,2-dicarboxyethyl)-AMP = fumarate + AMP [RHEA:16853]

Sub-pathway: formate from 10-formyl-5,6,7,8-tetrahydrofolate
Step 1 of 1: formyltetrahydrofolate deformylase (EC 3.5.1.10). Genes: purU (RradSPS_1088, A0A023X2C1)
  (6R)-10-formyltetrahydrofolate + H2O = (6S)-5,6,7,8-tetrahydrofolate + formate + H(+) [RHEA:19833]

Pathway: IMP biosynthesis via de novo pathway (purine metabolism) in Rubrobacter radiotolerans.
